ROS detoxification in Ochrobactrum anthropi CTS 325
Subsystem of AGORA2 Ochrobactrum anthropi CTS 325, a genome-scale metabolic model of Ochrobactrum anthropi CTS 325, version 2.01. It holds 3 reactions and 8 genes.
Reactions are grouped by the subsystem they have in other AGORA2 strains.

reaction | equation | compartment | EC | gene rule | PMID
SPODM: Superoxide Dismutase | 2 H+ + 2 superoxide → Hydrogen peroxide + O2 | cytoplasm | 1.15.1.1 | Q7K_RS0122810 or Q7K_RS0122750 or Q7K_RS0121595 or Q7K_RS0104115 or Q7K_RS0108015 or Q7K_RS0122750 or Q7K_RS0122810 | -
THIORDXi: hydrogen peroxide reductase (thioredoxin) | Hydrogen peroxide + Reduced thioredoxin → 2 H2O + Oxidized thioredoxin | cytoplasm | 1.11.1.7 | trxA | -
r0010: Hydrogen-Peroxide:Hydrogen-Peroxide Oxidoreductase Ec:1.11.1.6 | 2 Hydrogen peroxide → 2 H2O + O2 | cytoplasm | 1.11.1.6 | WP_010661018.1 or Q7K_RS0118625 or Q7K_RS0118625 or WP_010661018.1 | -